Organism: Streptomyces nymphaeiformis. Proteins placed by automatic annotation (unreviewed entries).

Member: maltokinase (EC 2.7.1.175). Genes: GGE06_003843 (A0A7W7U0X4)
  D-maltose + ATP = alpha-maltose 1-phosphate + ADP + H(+) [RHEA:31915]
Other members. Genes: glgB (GGE06_003844, A0A7W7U0T1)

Pathway: glycogen biosynthesis (glycan biosynthesis) in Streptomyces nymphaeiformis.
